IMP biosynthesis via salvage pathway in Ewingella americana ATCC 33852

Class: Purine metabolism. Proteins placed by automatic annotation (unreviewed entries).

Sub-pathway: IMP from hypoxanthine
Step 1 of 1: hypoxanthine phosphoribosyltransferase (EC 2.4.2.8). Genes: hpt (GEAM_0310, A0A085GQ39)
  GMP + diphosphate = guanine + 5-phospho-alpha-D-ribose 1-diphosphate [RHEA:25424]
  IMP + diphosphate = hypoxanthine + 5-phospho-alpha-D-ribose 1-diphosphate [RHEA:17973]

Sub-pathway: IMP from inosine
Step 1 of 1: inosine kinase (EC 2.7.1.73). Genes: gsk (GEAM_2686, A0A085G739)
  guanosine + ATP = GMP + ADP + H(+) [RHEA:27710]
  inosine + ATP = IMP + ADP + H(+) [RHEA:21140]
